Organism: Trochodendron aralioides
Source: MapMan bin assignment (PLAZA 5.0)

Genes assigned to this bin (2):
- TAR636G2395
- TAR633G1250

MapMan bin: RNA biosynthesis > RNA polymerase II-dependent transcription > transcription co-activation > TFIId complex > component SPT3/TAF13
Identifier: 15.3.4.2.8
Parent bin: RNA biosynthesis > RNA polymerase II-dependent transcription > transcription co-activation > TFIId complex
